Thiamine metabolism - Monodelphis domestica (gray short-tailed opossum)
KEGG pathway mdo00730
Organism: Monodelphis domestica (gray short-tailed opossum) (Eukaryotes > Animals > Mammals > Didelphimorphia)
The steps and any description are KEGG's general ones. This genome's genes are matched to them by orthology.
Class: Metabolism > Metabolism of cofactors and vitamins

## Reactions
- Thiamin monophosphate => Thiamine. Thiamin monophosphate + H2O <=> Thiamine + Orthophosphate (R02135, EC 3.1.3.1, 3.1.3.2). Catalysed by alkaline phosphatase: ALPI (100022318), ALPL (100026689); low molecular weight phosphotyrosine protein phosphatase: ACP1 (100616835).
- Thiamine => Thiamin diphosphate. ATP + Thiamine <=> AMP + Thiamin diphosphate (R00619, EC 2.7.6.2). Catalysed by thiamine pyrophosphokinase: TPK1 (100013205).
- Thiamin diphosphate => Thiamin monophosphate. Thiamin diphosphate + H2O <=> Thiamin monophosphate + Orthophosphate (R00615, EC 3.6.1.15). Catalysed by nucleoside-triphosphatase: NTPCR (100021763).
- Thiamin triphosphate => Thiamin diphosphate. Thiamin triphosphate + H2O <=> Thiamin diphosphate + Orthophosphate (R00618, EC 3.6.1.28). Catalysed by thiamine-triphosphatase: THTPA (100030627).
- Thiamin diphosphate => Thiamin triphosphate. Thiamin diphosphate + ADP <=> Thiamin triphosphate + AMP (R11319, EC 2.7.4.3). Catalysed by adenylate kinase: AK1 (100011946), AK4 (100017433), AK7 (100023866), AK2 (100026105), 100025761, AK8 (100017521), AK5 (103098847).
- [Enzyme]-cysteine + L-Cysteine => [Enzyme]-S-sulfanylcysteine. [Enzyme]-cysteine + L-Cysteine <=> [Enzyme]-S-sulfanylcysteine + L-Alanine (R07460, EC 2.8.1.7). Catalysed by cysteine desulfurase: NFS1 (100032517).
